AGORA2 Paeniclostridium sordellii W2967: Vitamin B12 metabolism
Organism: Paeniclostridium sordellii W2967
23 reactions and 12 genes.
Reactions are grouped by the subsystem they have in other AGORA2 strains.

1. adenosylcobyric acid synthase (glutamine-hydrolysing), EC 6.3.5.10
   Adenosyl cobyrinate diamide + 4 ATP + 4 L-glutamine + 4 H2O -> adenosyl-cobyric acid + 4 ADP + 4 L-glutamate + 4 H+ + 4 phosphate  (cytoplasm)
   Genes: Paeniclostridium_sordellii_W2967__.RAST.CDS.22

2. adenosylcobinamide-phosphate synthase, EC 6.3.1.10
   adenosyl-cobyric acid + 1-Aminopropan-2-ol + ATP -> Adenosyl cobinamide + ADP + H+ + phosphate  (cytoplasm)
   Genes: Paeniclostridium_sordellii_W2967__.RAST.CDS.20

3. Adenosyl cobinamide kinase, EC 2.7.1.156
   Adenosyl cobinamide + ATP -> Adenosyl cobinamide phosphate + ADP + H+  (cytoplasm)
   Genes: Paeniclostridium_sordellii_W2967__.RAST.CDS.25

4. Adenosyl cobinamide phosphate guanyltransferase, EC 2.7.1.156
   Adenosyl cobinamide phosphate + GTP + H+ -> Adenosine-GDP-cobinamide + Diphosphate  (cytoplasm)
   Genes: Paeniclostridium_sordellii_W2967__.RAST.CDS.25

5. Adenosylcobalamin 5-phosphate synthase, EC 3.1.3.73
   Adenosine-GDP-cobinamide + N1-(alpha-D-ribosyl)-5,6-dimethylbenzimidazole -> Adenosylcobalamin + GMP + H+  (cytoplasm)
   Genes: Paeniclostridium_sordellii_W2967__.RAST.CDS.24

6. Adenosyl cobinamide kinase (GTP), EC 2.7.1.156
   Adenosyl cobinamide + GTP -> Adenosyl cobinamide phosphate + GDP + H+  (cytoplasm)
   Genes: Paeniclostridium_sordellii_W2967__.RAST.CDS.25

7. Cobinamide adenyltransferase, EC 2.5.1.17
   ATP + Cobinamide + H+ <-> Adenosyl cobinamide + triphosphate(5-)  (cytoplasm)

8. adenosylcobinamide-phosphate synthase, EC 6.3.1.10
   adenosyl-cobyric acid + D-1-Aminopropan-2-ol O-phosphate + ATP -> Adenosyl cobinamide phosphate + ADP + H+ + phosphate  (cytoplasm)
   Genes: Paeniclostridium_sordellii_W2967__.RAST.CDS.20

9. precorrin-8X methylmutase, EC 5.4.1.2
   cobalt-precorrin 8 <-> Cobyrinate  (cytoplasm)
   Genes: Paeniclostridium_sordellii_W2967__.RAST.CDS.17

10. Oxygen Independent coproporphyrinogen-III oxidase, EC 1.3.99.22
   2 S-Adenosyl-L-methionine + Coproporphyrinogen III -> 2 CO2 + 2 5-Deoxyadenosine + 2 L-methionine + Protoporphyrinogen IX  (cytoplasm)

11. precorrin-3B C17-methyltransferase, EC 2.1.1.131
   S-Adenosyl-L-methionine + Precorrin 3B -> S-Adenosyl-L-homocysteine + 3 H+ + Precorrin 4  (cytoplasm)
   Genes: Paeniclostridium_sordellii_W2967__.RAST.CDS.11

12. S adenosyl L methionine precorrin 1 C methyltransferase
   S-Adenosyl-L-methionine + Precorrin 1 <-> S-Adenosyl-L-homocysteine + dihydrosirohydrochlorin  (cytoplasm)
   Genes: Paeniclostridium_sordellii_W2967__.RAST.CDS.5

13. S adenosyl L methionine uroporphyrinogen III C methyltransferase
   S-Adenosyl-L-methionine + Uroporphyrinogen III <-> S-Adenosyl-L-homocysteine + H+ + Precorrin 1  (cytoplasm)
   Genes: Paeniclostridium_sordellii_W2967__.RAST.CDS.5

14. precorrin-2 C20-methyltransferase, EC 2.1.1.130
   S-Adenosyl-L-methionine + dihydrosirohydrochlorin -> S-Adenosyl-L-homocysteine + H+ + Precorrin 3 A  (cytoplasm)
   Genes: Paeniclostridium_sordellii_W2967__.RAST.CDS.8

15. precorrin-4 C11-methyltransferase, EC 2.1.1.133
   S-Adenosyl-L-methionine + Precorrin 4 -> S-Adenosyl-L-homocysteine + H+ + Precorrin 5  (cytoplasm)
   Genes: Paeniclostridium_sordellii_W2967__.RAST.CDS.13

16. precorrin-8X methylmutase, EC 5.4.1.2
   H+ + Precorrin 8 -> Hydrogenobyrinate  (cytoplasm)
   Genes: Paeniclostridium_sordellii_W2967__.RAST.CDS.17

17. alpha-ribazole 5-phosphate phosphatase, EC 3.1.3.-
   N1-(5-Phospho-alpha-D-ribosyl)-5,6-dimethylbenzimidazole + H2O -> phosphate + N1-(alpha-D-ribosyl)-5,6-dimethylbenzimidazole  (cytoplasm)
   Genes: Paeniclostridium_sordellii_W2967__.RAST.CDS.23

18. sirohydrochlorin cobaltochelatase, irreversible, EC 4.99.1.3
   Co2+ + sirohydrochlorin -> cobalt-precorrin 2 + H+  (cytoplasm)
   Genes: Paeniclostridium_sordellii_W2967__.RAST.CDS.9

19. precorrin-2 C20-methyltransferase, EC 2.1.1.130
   S-Adenosyl-L-methionine + cobalt-precorrin 2 -> S-Adenosyl-L-homocysteine + cobalt-precorrin 3 + H+  (cytoplasm)
   Genes: Paeniclostridium_sordellii_W2967__.RAST.CDS.8

20. precorrin-3B C17-methyltransferase, EC 2.1.1.131
   S-Adenosyl-L-methionine + cobalt-precorrin 3 -> S-Adenosyl-L-homocysteine + cobalt-precorrin 4  (cytoplasm)
   Genes: Paeniclostridium_sordellii_W2967__.RAST.CDS.11

21. precorrin-4 C11-methyltransferase, EC 2.1.1.133
   S-Adenosyl-L-methionine + cobalt-precorrin 4 -> S-Adenosyl-L-homocysteine + cobalt-precorrin 5 + H+  (cytoplasm)
   Genes: Paeniclostridium_sordellii_W2967__.RAST.CDS.13

22. sirohydrochlorin ferrochelatase, EC 2.1.1.107, 1.3.1.76, 4.99.1.4
   Fe2+ + sirohydrochlorin -> 3 H+ + Siroheme  (cytoplasm)
   Genes: Paeniclostridium_sordellii_W2967__.RAST.CDS.9

23. threonine-phosphate decarboxylase, EC 4.1.1.81
   H+ + L-Threonine O-3-phosphate -> D-1-Aminopropan-2-ol O-phosphate + CO2  (cytoplasm)
   Genes: Paeniclostridium_sordellii_W2967__.RAST.CDS.19

Genes: Paeniclostridium_sordellii_W2967__.RAST.CDS.25, Paeniclostridium_sordellii_W2967__.RAST.CDS.20, Paeniclostridium_sordellii_W2967__.RAST.CDS.22, Paeniclostridium_sordellii_W2967__.RAST.CDS.24, Paeniclostridium_sordellii_W2967__.RAST.CDS.8, Paeniclostridium_sordellii_W2967__.RAST.CDS.11, Paeniclostridium_sordellii_W2967__.RAST.CDS.13, Paeniclostridium_sordellii_W2967__.RAST.CDS.17, Paeniclostridium_sordellii_W2967__.RAST.CDS.5, Paeniclostridium_sordellii_W2967__.RAST.CDS.23, Paeniclostridium_sordellii_W2967__.RAST.CDS.9, Paeniclostridium_sordellii_W2967__.RAST.CDS.19